MapMan bin: Vesicle trafficking > Golgi-ER retrograde trafficking > Coat protein I (COPI) coatomer machinery
Species: Zea mays
Database: MapMan bin assignment (PLAZA 5.0)
Identifier: 22.2.1
Parent bin: Vesicle trafficking > Golgi-ER retrograde trafficking
Child terms with annotated genes: Vesicle trafficking > Golgi-ER retrograde trafficking > Coat protein I (COPI) coatomer machinery > coat protein complex (26)

Vesicle trafficking > Golgi-ER retrograde trafficking > Coat protein I (COPI) coatomer machinery > coat protein complex (26):
LOC100192909, LOC100193726, LOC100194138, LOC100194321, LOC100216577, LOC100274110, LOC100279780, LOC100283010, LOC100383405, LOC100383446, LOC100383977, LOC100384159, LOC100384351, LOC100384840, LOC100502115, LOC103631241, LOC103638095, LOC103645647, LOC103654814, LOC541628, LOC541810, LOC541811, LOC542595, Zm00001eb135420, Zm00001eb194710,
Zm00001eb347580
